CTP biosynthesis via de novo pathway in Bos grunniens

Class: Pyrimidine metabolism. Proteins placed by automatic annotation (unreviewed entries).

Sub-pathway: CTP from UDP
Step 2 of 2: CTP synthase (glutamine hydrolyzing) (EC 6.3.4.2). Genes: CTPS2 (A0A8B9XC91), CTPS1 (A0A8B9XWI6)
  UTP + L-glutamine + ATP + H2O = CTP + L-glutamate + ADP + phosphate + 2 H(+) [RHEA:26426]
